Agmatine biosynthesis in Azomonas macrocytogenes

Class: Amine and polyamine biosynthesis. Proteins placed by automatic annotation (unreviewed entries).

Sub-pathway: agmatine from L-arginine
Step 1 of 1: arginine decarboxylase (EC 4.1.1.19). Genes: speA (FHR87_000464, A0A839T127)
  L-arginine + H(+) = agmatine + CO2 [RHEA:17641]
